Glycine biosynthesis in Prauserella marina

Class: Amino-acid biosynthesis. Proteins placed by automatic annotation (unreviewed entries).

Sub-pathway: glycine from L-serine
Step 1 of 1: glycine hydroxymethyltransferase (EC 2.1.2.1). Genes: glyA (SAMN05421630_101219, A0A222VMN3), glyA (SAMN05421630_104138, A0A222VWU0)
  (6R)-5,10-methylene-5,6,7,8-tetrahydrofolate + glycine + H2O = (6S)-5,6,7,8-tetrahydrofolate + L-serine [RHEA:15481]
